Organism: Schaalia cardiffensis F0333. Proteins placed by automatic annotation (unreviewed entries).

Sub-pathway: formate from pyruvate
Step 1 of 1: formate C-acetyltransferase (EC 2.3.1.54). Genes: pflB (HMPREF9004_1677, N6X2W8)
  formate + acetyl-CoA = pyruvate + CoA [RHEA:11844]

Pathway: pyruvate fermentation (fermentation) in Schaalia cardiffensis F0333.
